# Cellular respiration > oxidative phosphorylation > NADH dehydrogenase complex > non-core components > NduFS4 component

Organism: Chondrus crispus
Source: MapMan bin assignment (Mercator4 X4, Ensembl Plants 39)

Genes assigned to this bin (1):
- CHC_T00010087001 (NADH:ubiquinone oxidoreductase iron sulfur protein)

Identifier: 2.4.1.4.3
Parent bin: Cellular respiration > oxidative phosphorylation > NADH dehydrogenase complex > non-core components
